# Endometrial cancer - Vulpes vulpes (red fox)
KEGG pathway vvp05213
Organism: Vulpes vulpes (red fox) (Eukaryotes > Animals > Mammals > Carnivora)
Derived from the reference map by orthology, which does not show that the pathway is active here.
Class: Human Diseases > Cancer: specific types

Endometrial cancer (EC) is the most common gynaecological malignancy and the fourth most common malignancy in women in the developed world after breast, colorectal and lung cancer. Two types of endometrial carcinoma are distinguished with respect to biology and clinical course. Type-I carcinoma is related to hyperestrogenism by association with endometrial hyperplasia, frequent expression of estrogen and progesterone receptors and younger age, whereas type-II carcinoma is unrelated to estrogen, associated with atrophic endometrium, frequent lack of estrogen and progesterone receptors and older age. The morphologic differences in these cancers are mirrored in their molecular genetic profile with type I showing defects in DNA-mismatch repair and mutations in PTEN, K-ras, and beta-catenin, and type II showing aneuploidy, p53 mutations, and her2/neu amplification.

[Interactions and regulation (reference wiring, genes placed by orthology)]
* PTEN has lost its interaction with Phosphatidylinositol-3,4,5-trisphosphate.
* EGF activates EGFR.
* EGFR activates PIK3CD group (PIK3CD, PIK3CA, PIK3CB, PIK3R3, PIK3R2, PIK3R1) and GRB2.
* GRB2 activates SOS2/SOS1.
* SOS2/SOS1 activates HRAS/KRAS/NRAS.
* HRAS/KRAS/NRAS activates BRAF/RAF1/ARAF.
* BRAF/RAF1/ARAF activates MAP2K2 by phosphorylation.
* MAP2K2 activates MAPK3/MAPK1 by phosphorylation.
* MAPK3/MAPK1 activates ELK1 by phosphorylation.
* PIK3CD group is linked to PDPK1 and ILK via Phosphatidylinositol-3,4,5-trisphosphate.
* ILK activates AKT2/AKT1/AKT3 by phosphorylation.
* AKT2/AKT1/AKT3 inhibits CASP9, BAD and FOXO3 by phosphorylation.
* PDPK1 activates AKT2/AKT1/AKT3 by phosphorylation.
* KRAS activates BRAF/RAF1/ARAF.
* The complex of AXIN1/AXIN2 + GSK3B + APC2/APC has lost its interaction with CTNNB1.
* CTNNB1 activates TCF7 group (TCF7, TCF7L1, TCF7L2, LEF1).
* TCF7 group induces expression of MYC and CCND1.
* TP53 has lost its interaction with CDKN1A, GADD45G/GADD45A/GADD45B, BAX, BAK1, DDB2 and POLK.

[Genes]
* EGF (112934223): pro-epidermal growth factor isoform X1 [K04357]
* EGFR (112925820): epidermal growth factor receptor [K04361; EC 2.7.10.1]
* PIK3CD (112924665): phosphatidylinositol 4,5-bisphosphate 3-kinase catalytic subunit delta isoform [K00922; EC 2.7.1.153]
* PIK3CA (112926217): phosphatidylinositol 4,5-bisphosphate 3-kinase catalytic subunit alpha isoform [K00922; EC 2.7.1.153]
* PIK3CB (112934961): phosphatidylinositol 4,5-bisphosphate 3-kinase catalytic subunit beta isoform [K00922; EC 2.7.1.153]
* PIK3R3 (112914774): phosphatidylinositol 3-kinase regulatory subunit gamma isoform X1 [K02649]
* PIK3R2 (112913170): phosphatidylinositol 3-kinase regulatory subunit beta [K02649]
* PIK3R1 (112935820): phosphatidylinositol 3-kinase regulatory subunit alpha isoform X1 [K02649]
* PTEN (112931976): phosphatidylinositol 3,4,5-trisphosphate 3-phosphatase and dual-specificity protein phosphatase PTEN isoform X1 [K01110; EC 3.1.3.16, 3.1.3.48, 3.1.3.67]
* PDPK1 (112909152): 3-phosphoinositide-dependent protein kinase 1 isoform X1 [K06276; EC 2.7.11.1]
* ILK (112910864): integrin-linked protein kinase [K06272; EC 2.7.11.1]
* AKT2 (112928376): RAC-beta serine/threonine-protein kinase [K04456; EC 2.7.11.1]
* AKT1 (112930303): RAC-alpha serine/threonine-protein kinase isoform X1 [K04456; EC 2.7.11.1]
* AKT3 (112923528): RAC-gamma serine/threonine-protein kinase isoform X1 [K04456; EC 2.7.11.1]
* CASP9 (112929772): caspase-9 isoform X1 [K04399; EC 3.4.22.62]
* BAD (112924315): bcl2-associated agonist of cell death [K02158]
* FOXO3 (112925120): forkhead box protein O3 [K09408]
* GRB2 (112920790): growth factor receptor-bound protein 2 [K04364]
* SOS2 (112921310): son of sevenless homolog 2 [K03099]
* SOS1 (112935267): son of sevenless homolog 1 isoform X1 [K03099]
* HRAS (112914428): GTPase HRas isoform X1 [K02833]
* KRAS (112917213): GTPase KRas isoform X1 [K07827]
* NRAS (112916766): GTPase NRas [K07828]
* ARAF (112907269): serine/threonine-protein kinase A-Raf isoform X1 [K08845; EC 2.7.11.1]
* BRAF (112907060): serine/threonine-protein kinase B-raf isoform X1 [K04365; EC 2.7.11.1]
* RAF1 (112933694): RAF proto-oncogene serine/threonine-protein kinase isoform X1 [K04366; EC 2.7.11.1]
* MAP2K2 (112935545): dual specificity mitogen-activated protein kinase kinase 2 [K04369; EC 2.7.12.2]
* MAPK3 (112929340): mitogen-activated protein kinase 3 [K04371; EC 2.7.11.24]
* MAPK1 (112907501): mitogen-activated protein kinase 1 [K04371; EC 2.7.11.24]
* ELK1 (112907276): ETS domain-containing protein Elk-1 [K04375]
* MLH1 (112921667): DNA mismatch repair protein Mlh1 isoform X1 [K08734]
* CDH1 (112929524): cadherin-1 [K05689]
* 112924654: cadherin-1-like [K05689]
* CTNNB1 (112921625): catenin beta-1 isoform X1 [K02105]
* CTNNA2 (112916691): catenin alpha-2 isoform X1 [K05691]
* CTNNA1 (112921969): catenin alpha-1 [K05691]
* AXIN1 (112909128): axin-1 isoform X1 [K02157]
* AXIN2 (112920730): axin-2 isoform X1 [K04385]
* APC2 (112935524): adenomatous polyposis coli protein 2 [K02085]
* APC (112915436): adenomatous polyposis coli protein isoform X1 [K02085]
* GSK3B (112913469): glycogen synthase kinase-3 beta isoform X1 [K03083; EC 2.7.11.26]
* TCF7 (112917059): LOW QUALITY PROTEIN: transcription factor 7 [K02620]
* TCF7L1 (112916685): transcription factor 7-like 1 [K04490]
* TCF7L2 (112916157): transcription factor 7-like 2 isoform X1 [K04491]
* LEF1 (112934208): lymphoid enhancer-binding factor 1 isoform X1 [K04492]
* MYC (112915979): myc proto-oncogene protein [K04377]
* CCND1 (112924157): G1/S-specific cyclin-D1 [K04503]
* TP53 (112924853): cellular tumor antigen p53 [K04451]
* CDKN1A (112913942): cyclin-dependent kinase inhibitor 1 [K06625]
* GADD45G (112908633): growth arrest and DNA damage-inducible protein GADD45 gamma [K04402]
* GADD45A (112910526): growth arrest and DNA damage-inducible protein GADD45 alpha [K04402]
* GADD45B (112935608): growth arrest and DNA damage-inducible protein GADD45 beta [K04402]
* BAX (112931372): apoptosis regulator BAX isoform X1 [K02159]
* BAK1 (112913897): bcl-2 homologous antagonist/killer isoform X1 [K14021]
* DDB2 (112924073): DNA damage-binding protein 2 isoform X1 [K10140]
* POLK (112919752): DNA polymerase kappa isoform X1 [K03511; EC 2.7.7.7]
* ERBB2 (112917778): receptor tyrosine-protein kinase erbB-2 isoform X1 [K05083; EC 2.7.10.1]

[Compounds on the reference map, across all species]
Phosphatidylinositol-3,4,5-trisphosphate

[Related pathways]
* MAPK signaling pathway; ErbB signaling pathway; Cytokine-cytokine receptor interaction; Cell cycle; p53 signaling pathway; PI3K-Akt signaling pathway; Wnt signaling pathway; Adherens junction
